Organism: Brassica oleracea
Source: MapMan bin assignment (PLAZA 5.0)

Gamma-lyase (1):
BolC9t54645H

MapMan bin: Amino acid metabolism > degradation > methionine
Identifier: 4.2.9
Parent bin: Amino acid metabolism > degradation
Child terms with annotated genes: Amino acid metabolism > degradation > methionine > methionine gamma-lyase (1)
